Glycerol fermentation in Aspergillus fumigatiaffinis

Class: Polyol metabolism. Proteins placed by automatic annotation (unreviewed entries).

Sub-pathway: glycerone phosphate from glycerol (oxidative route)
Step 2 of 2: glycerone kinase (EC 2.7.1.29); triokinase (EC 2.7.1.28). Genes: CNMCM6805_003396 (A0A8H4GRQ8)
  dihydroxyacetone + ATP = dihydroxyacetone phosphate + ADP + H(+) [RHEA:15773]
  D-glyceraldehyde + ATP = D-glyceraldehyde 3-phosphate + ADP + H(+) [RHEA:13941]
